Organism: Malus domestica
Source: MapMan bin assignment (PLAZA 5.0)

Genes assigned to this bin (4):
MD06G1102900 MD14G1121800 MD01G1077000 MD07G1146500

MapMan bin: Cell wall organisation > hemicellulose > heteromannan > modification and degradation > mannan O-acetyltransferase (MOAT)
Identifier: 21.2.3.2.1
Parent bin: Cell wall organisation > hemicellulose > heteromannan > modification and degradation
